# RNA biosynthesis > transcriptional regulation > transcription factor (BZR)

Organism: Dioscorea dumetorum
Source: MapMan bin assignment (PLAZA 5.0)

Genes assigned to this bin (11):
- DDU273G0239
- DDU314G0169
- DDU521G0140
- DDU681G0158
- DDU613G0545
- DDU801G0336
- DDU002G0386
- DDU661G0023
- DDU367G0045
- DDU314G0310
- DDU114G0002

Identifier: 15.5.37
Parent bin: RNA biosynthesis > transcriptional regulation
